A KEGG organism pathway
Organism: Ruania suaedae (Prokaryotes > Bacteria > Actinomycetota > Ruania)
The steps and any description are KEGG's general ones. This genome's genes are matched to them by orthology.

## Interactions and regulation (reference wiring, genes placed by orthology)
Key: -> activation, -| inhibition, => induced expression, =| repressed expression, --- binding, -+- dissociation, ..> indirect effect, -/- lost interaction, ... state change.
Orthophosphate is linked to the complex of pstB + pstA + pstC + pstS (relation type not given)
Orthophosphoric monoester is linked to the complex of phnC + phnE + phnD (relation type not given)
Teichoic acid is linked to the complex of LQF12_11935 [tagH] + LQF12_11930 [tagG] (relation type not given)
Lipo-oligosaccharide is linked to the complex of LQF12_00165 [nodI] + LQF12_00170 [nodJ]/LQF12_00175 [nodJ] (relation type not given)
Thiamine is linked to the complex of LQF12_14910 [thiQ] + LQF12_14915 [thiP] + LQF12_14920 [thiB] (relation type not given)
Fe3+ is linked to the complex of LQF12_04400 [afuC] + LQF12_04395 [afuB] + LQF12_04390 [afuA] (relation type not given)
Molybdate is linked to the complex of LQF12_02870 [modC] + LQF12_02865 [modB] + modA (relation type not given)
L-Glutamate is linked to the complex of LQF12_06370 [gluA] + LQF12_06355 [gluD] + LQF12_06360 [gluC] + LQF12_06365 [gluB] (relation type not given)
Maltose/Maltodextrin is linked to ugpC (relation type not given)
Betaine/Choline/L-Proline is linked to the complex of LQF12_16145 [proV] + LQF12_16135 [proX] (relation type not given)
Betaine/Choline/L-Proline is linked to the complex of LQF12_05930 [opuA] + LQF12_05920 [opuBD]/LQF12_05925 [opuBD] + LQF12_05915 [opuC] (relation type not given)
Galactose oligosaccharide/Cyclomaltodextrin/Maltodextrin is linked to ugpC (relation type not given)
Melibiose/Raffinose/Isomaltotriose is linked to the complex of ugpC + LQF12_15415 [msmG]/LQF12_16155 [msmG]/LQF12_00085 [msmG] + LQF12_15410 [msmF]/LQF12_00080 [msmF] + LQF12_15405 [msmE]/LQF12_00075 [msmE] (relation type not given)
Lactose/L-Arabinose is linked to the complex of LQF12_13780 [lacG] + LQF12_13785 [lacF] + LQF12_13790 [lacE] (relation type not given)
Mannitol/D-Sorbitol is linked to the complex of ugpC + LQF12_05375 [smoG] + LQF12_05370 [smoF] + LQF12_05365 [smoE] (relation type not given)
D-Methionine is linked to the complex of LQF12_05095 [metN] + LQF12_05100 [metI] + LQF12_05090 [metQ] (relation type not given)
Sucrose/Maltose/alpha,alpha-Trehalose is linked to the complex of LQF12_15850 [aglE] + ugpC + LQF12_15840 [aglG] + LQF12_15845 [aglF] (relation type not given)
Digalacturonate is linked to the complex of LQF12_11385 [aguG] + LQF12_11390 [aguF] + LQF12_11395 [aguE] (relation type not given)
Aldotetraouronic acid is linked to the complex of LQF12_01055 [lplC] group (LQF12_01055 [lplC], LQF12_02425 [lplC], LQF12_03470 [lplC], LQF12_00450 [lplC], LQF12_00500 [lplC], LQF12_15040 [lplC], LQF12_15610 [lplC]) + LQF12_15615 [lplB] group (LQF12_15615 [lplB], LQF12_00445 [lplB], LQF12_00495 [lplB], LQF12_01050 [lplB], LQF12_02420 [lplB], LQF12_03465 [lplB], LQF12_15035 [lplB]) + LQF12_00455 [lplA] group (LQF12_00455 [lplA], LQF12_00490 [lplA], LQF12_01060 [lplA], LQF12_02430 [lplA], LQF12_03460 [lplA], LQF12_03955 [lplA], LQF12_15605 [lplA]) (relation type not given)
alpha,alpha-Trehalose/Maltose is linked to LQF12_00215 [thuE] (relation type not given)
N-Acetyl-D-glucosamine is linked to the complex of LQF12_07605 [ngcG] + LQF12_07600 [ngcF] + ngcE (relation type not given)
Glutathione is linked to the complex of LQF12_12350 [gsiD] + LQF12_12355 [gsiC] + LQF12_12360 [gsiB] (relation type not given)
Cellobiose is linked to the complex of ugpC + LQF12_03565 [cebG] + LQF12_03570 [cebF] + LQF12_03575 [cebE] (relation type not given)
Chitobiose is linked to LQF12_09975 [chiE]/LQF12_16165 [chiE]/LQF12_00300 [chiE] (relation type not given)
alpha-1,5-L-Arabinobiose/alpha-1,5-L-Arabinotriose/alpha-1,5-L-Arabinotetraose is linked to ugpC (relation type not given)
Chitobiose is linked to the complex of LQF12_02925 [dasC] + LQF12_02920 [dasB] + LQF12_02915 [dasA] + ugpC (relation type not given)
Coelichelin/Fe-enterobactin is linked to the complex of LQF12_09790 [fagD] + LQF12_09785 [fepD] + LQF12_09775 [fepC] + LQF12_09780 [fepG] (relation type not given)
D-Glucose/D-Mannose is linked to ugpC (relation type not given)
Adenosine/Inosine/Uridine is linked to the complex of LQF12_04630 [bmpA] + LQF12_04645 [nupC] + LQF12_04635 [nupA] + LQF12_04640 [nupB] (relation type not given)
Zinc cation is linked to the complex of LQF12_09335 [znuC] + LQF12_09340 [znuB] + LQF12_14445 [znuA] (relation type not given)
Biotin is linked to LQF12_11225 [ecfT]/LQF12_03150 [ecfT] (relation type not given)
sn-Glycerol 3-phosphate is linked to the complex of LQF12_07945 [ugpE] + LQF12_07950 [ugpA] + LQF12_07940 [ugpB] (relation type not given)

## Genes
modA (LQF12_02860): molybdate ABC transporter substrate-binding protein [K02020]
LQF12_02865: ABC transporter permease [K02018]
LQF12_02870: ATP-binding cassette domain-containing protein [K02017; EC 7.3.2.5]
LQF12_04390: extracellular solute-binding protein [K02012]
LQF12_04395: iron ABC transporter permease [K02011]
LQF12_04400: ABC transporter ATP-binding protein [K02010; EC 7.2.2.7]
LQF12_14920: thiamine ABC transporter substrate-binding protein [K02064]
LQF12_14915: iron ABC transporter permease [K02063]
LQF12_14910: ABC transporter ATP-binding protein [K02062; EC 7.6.2.15]
LQF12_16135: glycine betaine ABC transporter substrate-binding protein [K02002]
LQF12_16145: glycine betaine/L-proline ABC transporter ATP-binding protein [K02000; EC 7.6.2.9]
LQF12_05915: ABC transporter substrate-binding protein [K05845]
LQF12_05920: ABC transporter permease [K05846]
LQF12_05925: ABC transporter permease [K05846]
LQF12_05930: ATP-binding cassette domain-containing protein [K05847; EC 7.6.2.9]
ugpC (LQF12_02680): sn-glycerol-3-phosphate ABC transporter ATP-binding protein UgpC [K10112; EC 7.5.2.-]
LQF12_15405: ABC transporter substrate-binding protein [K10117]
LQF12_00075: ABC transporter substrate-binding protein [K10117]
LQF12_15410: sugar ABC transporter permease [K10118]
LQF12_00080: sugar ABC transporter permease [K10118]
LQF12_15415: carbohydrate ABC transporter permease [K10119]
LQF12_16155: carbohydrate ABC transporter permease [K10119]
LQF12_00085: carbohydrate ABC transporter permease [K10119]
LQF12_13790: extracellular solute-binding protein [K10188]
LQF12_13785: sugar ABC transporter permease [K10189]
LQF12_13780: carbohydrate ABC transporter permease [K10190]
LQF12_05365: sugar ABC transporter substrate-binding protein [K10227]
LQF12_05370: sugar ABC transporter permease [K10228]
LQF12_05375: carbohydrate ABC transporter permease [K10229]
LQF12_15850: ABC transporter substrate-binding protein [K10232]
LQF12_15845: sugar ABC transporter permease [K10233]
LQF12_15840: carbohydrate ABC transporter permease [K10234]
LQF12_11395: extracellular solute-binding protein [K17241]
LQF12_11390: sugar ABC transporter permease [K17242]
LQF12_11385: carbohydrate ABC transporter permease [K17243]
LQF12_00455: substrate-binding domain-containing protein [K17318]
LQF12_00490: extracellular solute-binding protein [K17318]
LQF12_01060: ABC transporter substrate-binding protein [K17318]
LQF12_02430: extracellular solute-binding protein [K17318]
LQF12_03460: extracellular solute-binding protein [K17318]
LQF12_03955: extracellular solute-binding protein [K17318]
LQF12_15605: extracellular solute-binding protein [K17318]
LQF12_15615: ABC transporter permease subunit [K17319]
LQF12_00445: ABC transporter permease subunit [K17319]
LQF12_00495: ABC transporter permease subunit [K17319]
LQF12_01050: ABC transporter permease subunit [K17319]
LQF12_02420: ABC transporter permease subunit [K17319]
LQF12_03465: ABC transporter permease subunit [K17319]
LQF12_15035: ABC transporter permease subunit [K17319]
LQF12_01055: carbohydrate ABC transporter permease [K17320]
LQF12_02425: carbohydrate ABC transporter permease [K17320]
LQF12_03470: carbohydrate ABC transporter permease [K17320]
LQF12_00450: carbohydrate ABC transporter permease [K17320]
LQF12_00500: carbohydrate ABC transporter permease [K17320]
LQF12_15040: carbohydrate ABC transporter permease [K17320]
LQF12_15610: carbohydrate ABC transporter permease [K17320]
LQF12_00215: ABC transporter substrate-binding protein [K10236]
ngcE (LQF12_07595): N-acetylglucosamine/diacetylchitobiose ABC transporter substrate-binding protein [K10200]
LQF12_07600: sugar ABC transporter permease [K10201]
LQF12_07605: carbohydrate ABC transporter permease [K10202]
LQF12_03575: extracellular solute-binding protein [K10240]
LQF12_03570: sugar ABC transporter permease [K10241]
LQF12_03565: carbohydrate ABC transporter permease [K10242]
LQF12_02915: extracellular solute-binding protein [K17329]
LQF12_02920: sugar ABC transporter permease [K17330]
LQF12_02925: carbohydrate ABC transporter permease [K17331]
LQF12_09975: sugar ABC transporter substrate-binding protein [K17244]
LQF12_16165: extracellular solute-binding protein [K17244]
LQF12_00300: extracellular solute-binding protein [K17244]
LQF12_04630: BMP family ABC transporter substrate-binding protein [K07335]
LQF12_04640: ABC transporter permease [K23535]
LQF12_04645: ABC transporter permease [K23536]
LQF12_04635: ABC transporter ATP-binding protein [K23537]
LQF12_07940: extracellular solute-binding protein [K05813]
LQF12_07950: sugar ABC transporter permease [K05814]
LQF12_07945: carbohydrate ABC transporter permease [K05815]
pstS (LQF12_14075): phosphate ABC transporter substrate-binding protein PstS [K02040]
pstC (LQF12_14070): phosphate ABC transporter permease subunit PstC [K02037]
pstA (LQF12_14065): phosphate ABC transporter permease PstA [K02038]
pstB (LQF12_14060): phosphate ABC transporter ATP-binding protein PstB [K02036; EC 7.3.2.1]
phnD (LQF12_00415): phosphate/phosphite/phosphonate ABC transporter substrate-binding protein [K02044]
phnD (LQF12_05400): phosphate/phosphite/phosphonate ABC transporter substrate-binding protein [K02044]
phnE (LQF12_00425): phosphonate ABC transporter, permease protein PhnE [K02042]
phnE (LQF12_00430): phosphonate ABC transporter, permease protein PhnE [K02042]
phnE (LQF12_05410): phosphonate ABC transporter, permease protein PhnE [K02042]
phnE (LQF12_05415): phosphonate ABC transporter, permease protein PhnE [K02042]
phnC (LQF12_00420): phosphonate ABC transporter ATP-binding protein [K02041; EC 7.3.2.2]
phnC (LQF12_05405): phosphonate ABC transporter ATP-binding protein [K02041; EC 7.3.2.2]
LQF12_06365: glutamate ABC transporter substrate-binding protein [K10005]
LQF12_06360: amino acid ABC transporter permease [K10006]
LQF12_06355: amino acid ABC transporter permease [K10007]
LQF12_06370: amino acid ABC transporter ATP-binding protein [K10008; EC 7.4.2.1]
LQF12_05090: MetQ/NlpA family ABC transporter substrate-binding protein [K02073]
LQF12_05100: ABC transporter permease subunit [K02072]
LQF12_05095: methionine ABC transporter ATP-binding protein [K02071]
LQF12_12360: ABC transporter family substrate-binding protein [K13889]
LQF12_12355: ABC transporter permease [K13890]
LQF12_12350: ABC transporter permease [K13891]
LQF12_09790: ABC transporter substrate-binding protein [K25286]
LQF12_09785: iron ABC transporter permease [K23186]
LQF12_09780: iron chelate uptake ABC transporter family permease subunit [K23187]
LQF12_09775: ABC transporter ATP-binding protein [K23188; EC 7.2.2.17, 7.2.2.-]
LQF12_14445: metal ABC transporter substrate-binding protein [K09815]
LQF12_09340: metal ABC transporter permease [K09816]
LQF12_09335: metal ABC transporter ATP-binding protein [K09817; EC 7.2.2.20]
LQF12_11225: energy-coupling factor transporter transmembrane protein EcfT [K16785]
LQF12_03150: energy-coupling factor transporter transmembrane protein EcfT [K16785]
LQF12_11930: ABC transporter permease [K09692]
LQF12_11935: ABC transporter ATP-binding protein [K09693; EC 7.5.2.4]
LQF12_00170: ABC transporter permease [K09694]
LQF12_00175: ABC transporter permease [K09694]
LQF12_00165: ABC transporter ATP-binding protein [K09695]
ftsX (LQF12_05245): permease-like cell division protein FtsX [K09811]
ftsE (LQF12_05240): cell division ATP-binding protein FtsE [K09812]
LQF12_12945: ABC transporter ATP-binding protein/permease [K18104; EC 7.6.2.2]
LQF12_07060: ABC transporter ATP-binding protein/permease [K18887]
LQF12_07065: ABC transporter ATP-binding protein/permease [K18888]
LQF12_10380: ABC transporter ATP-binding protein/permease [K16012]
cydC (LQF12_10605): thiol reductant ABC exporter subunit CydC [K16012]
LQF12_10375: ATP-binding cassette domain-containing protein [K16013]
cydD (LQF12_10600): thiol reductant ABC exporter subunit CydD [K16013]

The pathway described above: ABC transporters - Ruania suaedae
KEGG pathway rsua02010
Class: Environmental Information Processing > Membrane transport

The ATP-binding cassette (ABC) transporters form one of the largest known protein families, and are widespread in bacteria, archaea, and eukaryotes. They couple ATP hydrolysis to active transport of a wide variety of substrates such as ions, sugars, lipids, sterols, peptides, proteins, and drugs. The structure of a prokaryotic ABC transporter usually consists of three components; typically two integral membrane proteins each having six transmembrane segments, two peripheral proteins that bind and hydrolyze ATP, and a periplasmic (or lipoprotein) substrate-binding protein. Many of the genes for the three components form operons as in fact observed in many bacterial and archaeal genomes. On the other hand, in a typical eukaryotic ABC transporter, the membrane spanning protein and the ATP-binding protein are fused, forming a multi-domain protein with the membrane-spanning domain (MSD) and the nucleotide-binding domain (NBD).
